Tetrahydrofolate biosynthesis in Marinomonas alcarazii

Class: Cofactor biosynthesis. Proteins placed by automatic annotation (unreviewed entries).

Sub-pathway: 2-amino-4-hydroxy-6-hydroxymethyl-7,8-dihydropteridine diphosphate from 7,8-dihydroneopterin triphosphate
Step 3 of 4: dihydroneopterin aldolase (EC 4.1.2.25); 7,8-dihydroneopterin epimerase (EC 5.1.99.8). Genes: DFP75_10468 (A0A318VCM6)
  7,8-dihydroneopterin = 6-hydroxymethyl-7,8-dihydropterin + glycolaldehyde [RHEA:10540]
  7,8-dihydroneopterin = 7,8-dihydromonapterin [RHEA:45328]

Sub-pathway: 7,8-dihydrofolate from 2-amino-4-hydroxy-6-hydroxymethyl-7,8-dihydropteridine diphosphate and 4-aminobenzoate
Step 1 of 2: dihydropteroate synthase (EC 2.5.1.15). Genes: DFP75_10441 (A0A318UYT9)
  (7,8-dihydropterin-6-yl)methyl diphosphate + 4-aminobenzoate = 7,8-dihydropteroate + diphosphate [RHEA:19949]
Step 2 of 2: tetrahydrofolate synthase (EC 6.3.2.17); dihydrofolate synthase (EC 6.3.2.12). Genes: DFP75_101704 (A0A318VE52)
  (6S)-5,6,7,8-tetrahydrofolyl-(gamma-L-Glu)(n) + L-glutamate + ATP = (6S)-5,6,7,8-tetrahydrofolyl-(gamma-L-Glu)(n+1) + ADP + phosphate + H(+) [RHEA:10580]
  7,8-dihydropteroate + L-glutamate + ATP = 7,8-dihydrofolate + ADP + phosphate + H(+) [RHEA:23584]
  (6R)-5,10-methylenetetrahydrofolyl-(gamma-L-Glu)(n) + L-glutamate + ATP = (6R)-5,10-methylenetetrahydrofolyl-(gamma-L-Glu)(n+1) + ADP + phosphate + H(+) [RHEA:51912]
  10-formyltetrahydrofolyl-(gamma-L-Glu)(n) + L-glutamate + ATP = 10-formyltetrahydrofolyl-(gamma-L-Glu)(n+1) + ADP + phosphate + H(+) [RHEA:51904]

Sub-pathway: 5,6,7,8-tetrahydrofolate from 7,8-dihydrofolate
Step 1 of 1: dihydrofolate reductase (EC 1.5.1.3). Genes: DFP75_109127 (A0A318UVU2)
  (6S)-5,6,7,8-tetrahydrofolate + NADP(+) = 7,8-dihydrofolate + NADPH + H(+) [RHEA:15009]

Not placed at a step:
Other members. Genes: DFP75_10815 (A0A318USQ7), DFP75_102522 (A0A318V3L3)
